# Phenylalanine metabolism - Pseudobdellovibrio exovorus
KEGG pathway bex00360
Organism: Pseudobdellovibrio exovorus (Prokaryotes > Bacteria > Bdellovibrionota > Pseudobdellovibrio)
Genes are placed on KEGG's reference pathway by orthology. The organism may not use every step.
Only part of this genome's gene assignments is listed here.
Class: Metabolism > Amino acid metabolism

Reactions
  (3S)-3-Hydroxyadipyl-CoA => 3-Oxoadipyl-CoA. (3S)-3-Hydroxyadipyl-CoA + NAD+ <=> 3-Oxoadipyl-CoA + NADH + H+ (R06941, EC 1.1.1.157). Catalysed by 3-hydroxybutyryl-CoA dehydrogenase: A11Q_1095.
  Phenylpyruvate <=> L-Phenylalanine. L-Phenylalanine + 2-Oxoglutarate <=> Phenylpyruvate + L-Glutamate (R00694, EC 2.6.1.1, 2.6.1.9). Catalysed by aspartate aminotransferase: A11Q_2074; histidinol-phosphate aminotransferase: A11Q_835.
  D-Phenylalanine => Phenylpyruvate. D-Phenylalanine + H2O + Quinone <=> Phenylpyruvate + Ammonia + Hydroquinone (R01374, EC 1.4.5.1). Catalysed by D-amino-acid dehydrogenase: A11Q_1045.
  Phenylpyruvate => 2-Hydroxyphenylacetate. Phenylpyruvate + Oxygen <=> 2-Hydroxyphenylacetate + CO2 (R01372, EC 1.13.11.27). Catalysed by 4-hydroxyphenylpyruvate dioxygenase: A11Q_2251.
  L-Phenylalanine => L-Tyrosine. Tetrahydrobiopterin + L-Phenylalanine + Oxygen <=> Dihydrobiopterin + L-Tyrosine + H2O (R01795, EC 1.14.16.1). Catalysed by phenylalanine-4-hydroxylase: A11Q_2247.
